Protoheme biosynthesis in Aquimonas voraii

Class: Porphyrin-containing compound metabolism. Proteins placed by automatic annotation (unreviewed entries).

Sub-pathway: protoheme from protoporphyrin-IX
Step 1 of 1: protoporphyrin ferrochelatase (EC 4.98.1.1); coproporphyrin ferrochelatase (EC 4.99.1.9). Genes: hemH (SAMN04488509_102319, A0A1G6UHX2)
  heme b + 2 H(+) = protoporphyrin IX + Fe(2+) [RHEA:22584]
  Fe-coproporphyrin III + 2 H(+) = coproporphyrin III + Fe(2+) [RHEA:49572]

Not placed at a step:
Other members. Genes: SAMN04488509_106177 (A0A1G6XD75)
